Organism: Streptomyces venezuelae ATCC 10712. Proteins placed by automatic annotation (unreviewed entries).

Member: phosphoenolpyruvate carboxykinase (GTP) (EC 4.1.1.32). Genes: pckG (SVEN_4658, F2RLI5)
  oxaloacetate + GTP = phosphoenolpyruvate + GDP + CO2 [RHEA:10388]
Member: fructose-bisphosphatase (EC 3.1.3.11). Genes: SVEN_4716 (F2R1B1)
  beta-D-fructose 1,6-bisphosphate + H2O = beta-D-fructose 6-phosphate + phosphate [RHEA:11064]
Member: glucose-6-phosphate isomerase (EC 5.3.1.9). Genes: pgi (SVEN_1571, F2RGP7)
  alpha-D-glucose 6-phosphate = beta-D-fructose 6-phosphate [RHEA:11816]
Member: triose-phosphate isomerase (EC 5.3.1.1). Genes: tpiA (SVEN_1574, F2RGQ0)
  D-glyceraldehyde 3-phosphate = dihydroxyacetone phosphate [RHEA:18585]

Pathway: gluconeogenesis (carbohydrate biosynthesis) in Streptomyces venezuelae ATCC 10712.
